A KEGG organism pathway
Organism: Desulfocurvibacter africanus subsp. africanus (Prokaryotes > Bacteria > Thermodesulfobacteriota > Desulfocurvibacter)
Derived from the reference map by orthology, which does not show that the pathway is active here.
Only part of this genome's gene assignments is listed here.

## Reactions
- D-Glyceraldehyde <=> D-Glycerate. D-Glyceraldehyde + NAD+ + H2O <=> D-Glycerate + NADH + H+ (R01752, EC 1.2.1.3). Catalysed by aldehyde dehydrogenase (NAD+): Desaf_1265.
- Acyl-[acyl-carrier protein] => Acyl phosphate. Acyl-[acyl-carrier protein] + Orthophosphate <=> Acyl phosphate + Acyl-carrier protein (R12240, EC 2.3.1.274). Catalysed by phosphate acyltransferase: Desaf_2351.

This pathway is Glycerolipid metabolism - Desulfocurvibacter africanus subsp. africanus.
KEGG pathway daf00561
Class: Metabolism > Lipid metabolism
